Integrated stress response (ISR) signaling pathway - Saccharolobus shibatae
KEGG pathway sshi04156
Organism: Saccharolobus shibatae (Prokaryotes > Archaea > Thermoproteota > Saccharolobus)
Genes are placed on KEGG's reference pathway by orthology. The organism may not use every step.
Class: Cellular Processes > Cell growth and death

## Genes
  J5U23_02431: Eukaryotic translation initiation factor 2 alpha subunit [K03237]
  J5U23_01216: Eukaryotic translation initiation factor 2 beta subunit [K03238]
  J5U23_03024: Eukaryotic translation initiation factor 2 gamma subunit [K03242]
  J5U23_00042: tRNA-Met [K14230]
  J5U23_02654: tRNA-Met [K14230]
  J5U23_02861: tRNA-Met [K14230]
  J5U23_00503: Heat shock protein 60 family chaperone GroEL Thermosome subunit [K04077; EC 5.6.1.7]
  J5U23_02606: Heat shock protein 60 family chaperone GroEL Thermosome subunit [K04077; EC 5.6.1.7]
  J5U23_03186: Heat shock protein 60 family chaperone GroEL Thermosome subunit [K04077; EC 5.6.1.7]
